Pathway: ABC transporters - Galleria mellonella (greater wax moth)
KEGG pathway gmw02010
Organism: Galleria mellonella (greater wax moth) (Eukaryotes > Animals > Insects > Lepidoptera)
Derived from the reference map by orthology, which does not show that the pathway is active here.
Only part of this genome's gene assignments is listed here.
Class: Environmental Information Processing > Membrane transport

Genes
  Sur (113517371): ATP-binding cassette sub-family C member Sur [K05033]
  113513730: ATP-binding cassette, subfamily A (ABC1), member 5 [K05648]
  113509532: ATP-binding cassette, subfamily B (MDR/TAP), member 8 [K05655]
  113512827: ATP-binding cassette, subfamily B (MDR/TAP), member 10 [K05657]
  113512163: multidrug resistance protein homolog 49-like isoform X2 [K05658; EC 7.6.2.2]
  113514407: multidrug resistance protein homolog 49-like [K05658; EC 7.6.2.2]
  113519277: multidrug resistance protein homolog 49-like [K05658; EC 7.6.2.2]
  113520666: ATP-dependent translocase ABCB1-like [K05658; EC 7.6.2.2]
  113520794: ATP-dependent translocase ABCB1-like isoform X1 [K05658; EC 7.6.2.2]
  113520845: ATP-dependent translocase ABCB1-like isoform X1 [K05658; EC 7.6.2.2]
  113523317: ATP-dependent translocase ABCB1-like isoform X1 [K05658; EC 7.6.2.2]
  Hmt-1 (113520547): ATP-binding cassette, subfamily B (MDR/TAP), member 6 [K05661]
  ABCB7 (113521035): ATP-binding cassette, subfamily B (MDR/TAP), member 7 [K05662]
  MRP (113512425): ATP-binding cassette, subfamily C (CFTR/MRP), member 1 [K05665; EC 7.6.2.3]
  113512651: ATP-binding cassette, subfamily C (CFTR/MRP), member 10 [K05674]
  ABCD (113519453): ATP-binding cassette, subfamily D (ALD), member 2 [K05676; EC 7.6.2.4]
  Pmp70 (113511974): ATP-binding cassette, subfamily D (ALD), member 3 [K05677; EC 7.6.2.4]
  113511641: ATP-binding cassette, subfamily G (WHITE), member 5 (sterolin 1) [K05683]
  113511619: ATP-binding cassette, subfamily G (WHITE), member 8 (sterolin 2) [K05684]
